A KEGG organism pathway
Organism: Deefgea tanakiae (Prokaryotes > Bacteria > Betaproteobacteria > Deefgea)
The steps and any description are KEGG's general ones. This genome's genes are matched to them by orthology.

Reaction sequence 1
Step 1: Malonyl-[acyl-carrier protein] => Malonyl-[acp] methyl ester. S-Adenosyl-L-methionine + Malonyl-[acyl-carrier protein] <=> S-Adenosyl-L-homocysteine + Malonyl-[acp] methyl ester (R09543, EC 2.1.1.197). Catalysed by malonyl-CoA O-methyltransferase: bioC (K4H28_06395).
Step 2: Malonyl-[acp] methyl ester => 3-Ketoglutaryl-[acp] methyl ester. Malonyl-[acp] methyl ester + Malonyl-[acyl-carrier protein] <=> 3-Ketoglutaryl-[acp] methyl ester + CO2 + Acyl-carrier protein (R10115, EC 2.3.1.179). Catalysed by 3-oxoacyl-[acyl-carrier-protein] synthase II: fabF (K4H28_01000).
Step 3: 3-Ketoglutaryl-[acp] methyl ester => 3-Hydroxyglutaryl-[acp] methyl ester. 3-Ketoglutaryl-[acp] methyl ester + NADPH + H+ <=> 3-Hydroxyglutaryl-[acp] methyl ester + NADP+ (R10116, EC 1.1.1.100). Catalysed by 3-oxoacyl-[acyl-carrier protein] reductase: K4H28_03235, fabG (K4H28_00990).
Step 4: 3-Hydroxyglutaryl-[acp] methyl ester => Enoylglutaryl-[acp] methyl ester. 3-Hydroxyglutaryl-[acp] methyl ester <=> Enoylglutaryl-[acp] methyl ester + H2O (R10117, EC 4.2.1.59). Catalysed by 3-hydroxyacyl-[acyl-carrier-protein] dehydratase: fabZ (K4H28_07145).
Step 5: Enoylglutaryl-[acp] methyl ester => Glutaryl-[acp] methyl ester. Enoylglutaryl-[acp] methyl ester + NADPH + H+ <=> Glutaryl-[acp] methyl ester + NADP+ (R10118, EC 1.3.1.10). Catalysed by enoyl-[acyl-carrier protein] reductase I: fabI (K4H28_15220), K4H28_00665.
Step 6: Glutaryl-[acp] methyl ester => 3-Ketopimeloyl-[acp] methyl ester. Glutaryl-[acp] methyl ester + Malonyl-[acyl-carrier protein] <=> 3-Ketopimeloyl-[acp] methyl ester + CO2 + Acyl-carrier protein (R10119, EC 2.3.1.179). Catalysed by 3-oxoacyl-[acyl-carrier-protein] synthase II: fabF.
Step 7: 3-Ketopimeloyl-[acp] methyl ester => 3-Hydroxypimeloyl-[acp] methyl ester. 3-Ketopimeloyl-[acp] methyl ester + NADPH + H+ <=> 3-Hydroxypimeloyl-[acp] methyl ester + NADP+ (R10120, EC 1.1.1.100). Catalysed by 3-oxoacyl-[acyl-carrier protein] reductase: K4H28_03235, fabG.
Step 8: 3-Hydroxypimeloyl-[acp] methyl ester => Enoylpimeloyl-[acp] methyl ester. 3-Hydroxypimeloyl-[acp] methyl ester <=> Enoylpimeloyl-[acp] methyl ester + H2O (R10121, EC 4.2.1.59). Catalysed by 3-hydroxyacyl-[acyl-carrier-protein] dehydratase: fabZ.
Step 9: Enoylpimeloyl-[acp] methyl ester => Pimeloyl-[acyl-carrier protein] methyl ester. Enoylpimeloyl-[acp] methyl ester + NADPH + H+ <=> Pimeloyl-[acyl-carrier protein] methyl ester + NADP+ (R10122, EC 1.3.1.10). Catalysed by enoyl-[acyl-carrier protein] reductase I: fabI, K4H28_00665.
Step 10: Pimeloyl-[acyl-carrier protein] methyl ester => Pimeloyl-[acyl-carrier protein]. Pimeloyl-[acyl-carrier protein] methyl ester + H2O <=> Pimeloyl-[acyl-carrier protein] + Methanol (R09725, EC 3.1.1.85). Catalysed by pimeloyl-[acyl-carrier protein] methyl ester esterase: bioH (K4H28_03070).

Reaction sequence 2
Step 1: Pimeloyl-[acyl-carrier protein] => 8-Amino-7-oxononanoate. Pimeloyl-[acyl-carrier protein] + L-Alanine <=> 8-Amino-7-oxononanoate + Acyl-carrier protein + CO2 (R10124, EC 2.3.1.47). Catalysed by 8-amino-7-oxononanoate synthase: bioF (K4H28_03050).
Step 2: New starting compound: Pimeloyl-CoA => 8-Amino-7-oxononanoate. Pimeloyl-CoA + L-Alanine <=> 8-Amino-7-oxononanoate + CoA + CO2 (R03210, EC 2.3.1.47). Catalysed by 8-amino-7-oxononanoate synthase: bioF.
Step 3: 8-Amino-7-oxononanoate => 7,8-Diaminononanoate. S-Adenosyl-L-methionine + 8-Amino-7-oxononanoate <=> S-Adenosyl-4-methylthio-2-oxobutanoate + 7,8-Diaminononanoate (R03231, EC 2.6.1.62). Catalysed by adenosylmethionine---8-amino-7-oxononanoate aminotransferase: bioA (K4H28_09045).
Step 4: 7,8-Diaminononanoate => Dethiobiotin. ATP + 7,8-Diaminononanoate + CO2 <=> ADP + Orthophosphate + Dethiobiotin (R03182, EC 6.3.3.3). Catalysed by dethiobiotin synthetase: bioD (K4H28_06390).
Step 5: Dethiobiotin => Biotin. Dethiobiotin + Sulfur donor + 2 S-Adenosyl-L-methionine + 2 e- + 2 H+ <=> Biotin + 2 L-Methionine + 2 5'-Deoxyadenosine (R01078, EC 2.8.1.6). Catalysed by biotin synthase: bioB (K4H28_05515).

Further reactions
* 8-Amino-7-(carboxyamino)nonanoate => Dethiobiotin. 8-Amino-7-(carboxyamino)nonanoate + ATP <=> Dethiobiotin + ADP + Orthophosphate (R12934, EC 6.3.3.3). Catalysed by dethiobiotin synthetase: bioD.

The pathway described above: Biotin metabolism - Deefgea tanakiae
KEGG pathway dtk00780
Class: Metabolism > Metabolism of cofactors and vitamins

Modules complete in this genome
* Biotin biosynthesis, pimeloyl-ACP/CoA => biotin (M00123)
* Pimeloyl-ACP biosynthesis, BioC-BioH pathway, malonyl-ACP => pimeloyl-ACP (M00572)
